Mureine biosynthesis in Morganella morganii sub morganii KT

Genome GCF_000286435.2 (Gammaproteobacteria); 11 of 11 orthologous groups present.

- MurA, UDP-N-acetylglucosamine enolpyruvyl transferase (COG0766; EC 2.5.1.7): MU9_RS16995 (WP_004236328.1, 421 aa)
- MurB, UDP-N-acetylmuramate dehydrogenase (COG0812; 1.3.1.98): MU9_RS01660 (WP_004238686.1, 345 aa)
- MurC, UDP-N-acetylmuramate-alanine ligase (COG0773; EC 6.3.2.8): MU9_RS00960 (WP_004234522.1, 450 aa), MU9_RS15570 (WP_048884199.1, 488 aa)
- MurD, UDP-N-acetylmuramoylalanine-D-glutamate ligase (COG0771; EC 6.3.2.9): MU9_RS15585 (WP_004238459.1, 438 aa)
- MurE, UDP-N-acetylmuramyl tripeptide synthase (COG0769; EC 6.3.2.13): MU9_RS15600 (WP_015422919.1, 495 aa)
- MurF, UDP-N-acetylmuramyl pentapeptide synthase (COG0770; EC 6.3.2.10): MU9_RS15595 (WP_004238457.1, 457 aa)
- Rfe, UDP-N-acetylmuramyl pentapeptide phosphotransferase/UDP-N-acetylglucosamine-1-phosphate transferase (COG0472; EC 2.7.8.13): MU9_RS01305 (WP_024474218.1, 362 aa), MU9_RS15590 (WP_004238458.1, 360 aa)
- MurG, UDP-N-acetylglucosamine:LPS N-acetylglucosamine transferase (COG0707; EC 2.4.1.227): MU9_RS15575 (WP_004238461.1, 357 aa)
- MurI, Glutamate racemase (COG0796; EC 5.1.1.3): MU9_RS01695 (WP_004237999.1, 288 aa)
- DdlA, D-alanine-D-alanine ligase (COG1181; EC 6.3.2.4): MU9_RS15565 (WP_004238463.1, 305 aa)
- Alr, Alanine racemase (COG0787; EC 5.1.1.1): MU9_RS03845 (WP_004238258.1, 359 aa), MU9_RS12015 (WP_004235534.1, 356 aa)
